glycolysis I (from glucose 6-phosphate)

Organism: Humulus lupulus
Source: HopCyc enzyme list, placed on PMN pathways by enzyme name (computationally predicted pathway/genome database)

Reaction steps:
1. an [HPr protein]-Nπ-phospho-L-histidine [in] + D-glucopyranose [out] => D-glucopyranose 6-phosphate [in] + an [HPr]-L-histidine [in] (EC 2.7.1.199; TRANS-RXN-157; location: inner membrane (sensu Gram-negative Bacteria))
   no enzyme is linked to this step in the database
2. α-D-glucose 6-phosphate <=> β-D-fructofuranose 6-phosphate (EC 5.3.1.9; PGLUCISOM-RXN)
   enzyme: glucose-6-phosphate isomerase, encoded by 001011F.G68, 002176F.G20, 002196F.G28, 003081F.G8, 001011F.G67, 000288F.G24, 002176F.G21, 001538F.G12, 000376F.G1, 003276F.G2, 001538F.G11
3. ATP + β-D-fructofuranose 6-phosphate => H+ + ADP + β-D-fructofuranose 1,6-bisphosphate (EC 2.7.1.11; 6PFRUCTPHOS-RXN)
   enzyme: 6-phosphofructokinase, encoded by 000776F.G25, 003547F.G12, 000176F.G44, 005970F.G31, 000308F.G52, 000900F.G9, 001245F.G18, 001445F.G15, 001955F.G13, 007382F.G11, 000295F.G19, 000176F.G43, 007297F.G4, 001592F.G26, 000462F.G9, 000154F.G31, 001331F.G32, 000089F.G37, 000890F.G11, 000102F.G39, 004995F.G10, 002849F.G7, 000951F.G18, 000158F.G40, 002499F.G21, 001102F.G9, 005816F.G13, 001185F.G2, 001443F.G17, 003102F.G21, 004313F.G7, 000077F.G66, 000034F.G65, 009734F.G2, 001303F.G26, 007382F.G10, 000355F.G9, 001691F.G8, 000139F.G10, 004696F.G3, 003062F.G1, 003107F.G8
4. β-D-fructofuranose 1,6-bisphosphate <=> glycerone phosphate + D-glyceraldehyde 3-phosphate (EC 4.1.2.13; F16ALDOLASE-RXN)
   enzyme: fructose-bisphosphate aldolase, encoded by 002422F.G28, 000562F.G7, 000817F.G2, 001718F.G19, 002708F.G13, 000161F.G9, 000069F.G92, 000161F.G10, 001718F.G18, 000710F.G21
5. glycerone phosphate <=> D-glyceraldehyde 3-phosphate (EC 5.3.1.1; TRIOSEPISOMERIZATION-RXN)
   enzyme: triose-phosphate isomerase, encoded by 001241F.G22, 002230F.G21, 003241F.G19, 003825F.G6
6. D-glyceraldehyde 3-phosphate + phosphate + NAD+ <=> H+ + 3-phospho-D-glyceroyl phosphate + NADH (EC 1.2.1.12; GAPOXNPHOSPHN-RXN)
   enzyme: glyceraldehyde-3-phosphate dehydrogenase, encoded by 000623F.G55, 000574F.G12, 000076F.G61, 002328F.G22, 003346F.G4, 001714F.G16, 001329F.G48, 004166F.G6, 005984F.G7, 001074F.G9, 004935F.G2, 002397F.G3, 002848F.G5, 000849F.G22, 000623F.G54, 003381F.G11, 000737F.G26, 000136F.G51, 002893F.G2, 003635F.G6, 000960F.G8, 005516F.G8, 000960F.G27, 000037F.G74, 000038F.G60, 004928F.G1, 002480F.G2, 004935F.G5, 001891F.G15, 001324F.G5, 001262F.G31
   follows step 4
7. 3-phospho-D-glyceroyl phosphate + ADP <=> 3-phospho-D-glycerate + ATP (EC 2.7.2.3; PHOSGLYPHOS-RXN)
   enzyme: phosphoglycerate kinase, encoded by 000732F.G22, 000493F.G9, 000661F.G42, 000661F.G43
8. 3-phospho-D-glycerate <=> 2-phospho-D-glycerate (EC 5.4.2.11; RXN-15513)
   enzyme: phosphoglycerate mutase, encoded by 000904F.G26, 000359F.G7, 003606F.G1, 003811F.G6, 000654F.G40
9. 2-phospho-D-glycerate <=> phosphoenolpyruvate + H2O (EC 4.2.1.11; 2PGADEHYDRAT-RXN)
   enzyme: enolase, encoded by 004681F.G7, 000744F.G18, 000594F.G32, 000616F.G46, 002947F.G12
10. H+ + phosphoenolpyruvate + ADP => pyruvate + ATP (EC 2.7.1.40; PEPDEPHOS-RXN)
   enzyme: pyruvate kinase, encoded by 001716F.G11, 001011F.G22, 000055F.G56, 001676F.G8, 007730F.G9, 003850F.G2, 000017F.G44, 006110F.G1, 006586F.G1, 002174F.G7, 002821F.G8, 003286F.G11, 003767F.G18, 007730F.G10, 001399F.G3, 001596F.G15, 001716F.G10, 000922F.G2, 000784F.G17, 000525F.G27, 001336F.G12, 000012F.G122, 008696F.G2, 002789F.G12, 001405F.G18, 003360F.G7, 001803F.G26, 005850F.G3, 002006F.G11, 000784F.G15, 000989F.G25, 007240F.G2, 001871F.G19, 005870F.G15, 001021F.G4, 000077F.G53, 001881F.G18, 003497F.G3, 000891F.G16, 001683F.G7

Alternative and reverse reactions (not steps of the forward route):
- reverse (gluconeogenic) reaction: β-D-fructofuranose 1,6-bisphosphate + H2O => β-D-fructofuranose 6-phosphate + phosphate (EC 3.1.3.11; F16BDEPHOS-RXN; location: periplasm (sensu Gram-negative Bacteria), cytosol)
   enzyme: fructose-1,6-bisphosphatase, encoded by 000008F.G154, 000673F.G15, 002052F.G2, 007084F.G2, 001491F.G24, 005687F.G13, 000112F.G45
- reverse (gluconeogenic) reaction: H2O + pyruvate + ATP <=> 2 H+ + phosphate + phosphoenolpyruvate + AMP (EC 2.7.9.2; PEPSYNTH-RXN)
   no enzyme is linked to this step in the database
- alternative to step 8: 3-phospho-D-glycerate <=> 2-phospho-D-glycerate (EC 5.4.2.12; 3PGAREARR-RXN)
   enzyme: 2,3-bisphosphoglycerate-independent phosphoglycerate mutase, encoded by 001665F.G17, 000153F.G23, 000113F.G53

Genes (162): 000008F.G154, 000673F.G15, 002052F.G2, 007084F.G2, 001491F.G24, 005687F.G13, 000112F.G45, 001011F.G68, 002176F.G20, 002196F.G28, 003081F.G8, 001011F.G67, 000288F.G24, 002176F.G21, 001538F.G12, 000376F.G1, 003276F.G2, 001538F.G11, 000776F.G25, 003547F.G12, 000176F.G44, 005970F.G31, 000308F.G52, 000900F.G9, 001245F.G18, 001445F.G15, 001955F.G13, 007382F.G11, 000295F.G19, 000176F.G43, 007297F.G4, 001592F.G26, 000462F.G9, 000154F.G31, 001331F.G32, 000089F.G37, 000890F.G11, 000102F.G39, 004995F.G10, 002849F.G7, 000951F.G18, 000158F.G40, 002499F.G21, 001102F.G9, 005816F.G13, 001185F.G2, 001443F.G17, 003102F.G21, 004313F.G7, 000077F.G66, 000034F.G65, 009734F.G2, 001303F.G26, 007382F.G10, 000355F.G9, 001691F.G8, 000139F.G10, 004696F.G3, 003062F.G1, 003107F.G8, 002422F.G28, 000562F.G7, 000817F.G2, 001718F.G19, 002708F.G13, 000161F.G9, 000069F.G92, 000161F.G10, 001718F.G18, 000710F.G21, 001241F.G22, 002230F.G21, 003241F.G19, 003825F.G6, 000623F.G55, 000574F.G12, 000076F.G61, 002328F.G22, 003346F.G4, 001714F.G16, 001329F.G48, 004166F.G6, 005984F.G7, 001074F.G9, 004935F.G2, 002397F.G3, 002848F.G5, 000849F.G22, 000623F.G54, 003381F.G11, 000737F.G26, 000136F.G51, 002893F.G2, 003635F.G6, 000960F.G8, 005516F.G8, 000960F.G27, 000037F.G74, 000038F.G60, 004928F.G1, 002480F.G2, 004935F.G5, 001891F.G15, 001324F.G5, 001262F.G31, 000732F.G22, 000493F.G9, 000661F.G42, 000661F.G43, 000904F.G26, 000359F.G7, 003606F.G1, 003811F.G6, 000654F.G40, 001665F.G17, 000153F.G23, 000113F.G53, 004681F.G7, 000744F.G18, 000594F.G32, 000616F.G46, 002947F.G12, 001716F.G11, 001011F.G22, 000055F.G56, 001676F.G8, 007730F.G9, 003850F.G2, 000017F.G44, 006110F.G1, 006586F.G1, 002174F.G7, 002821F.G8, 003286F.G11, 003767F.G18, 007730F.G10, 001399F.G3, 001596F.G15, 001716F.G10, 000922F.G2, 000784F.G17, 000525F.G27, 001336F.G12, 000012F.G122, 008696F.G2, 002789F.G12, 001405F.G18, 003360F.G7, 001803F.G26, 005850F.G3, 002006F.G11, 000784F.G15, 000989F.G25, 007240F.G2, 001871F.G19, 005870F.G15, 001021F.G4, 000077F.G53, 001881F.G18, 003497F.G3, 000891F.G16, 001683F.G7

Identifier: GLYCOLYSIS
Synonyms: Embden-Meyerhof pathway; Embden-Meyerhof-Parnas pathway; EMP pathway; glycolysis (plastidic)
Pathway class: Glycolysis
Linked pathways: pyruvate -> pyruvate decarboxylation to acetyl CoA -> Amino Acid Biosynthesis; 3-phospho-D-glycerate -> L-serine biosynthesis I; β-D-fructofuranose 6-phosphate -> D-allose degradation -> D-mannose degradation -> D-sorbitol degradation II
Evidence in the reference record: experimental

Summary (from the reference record of this pathway):
General Information: The glycolysis pathway represented here is also known as the 'Embden-Meyerhof-Parnas pathway'. First identified in yeast cells and mammalian tissue, it is now also seen as the 'central' metabolic pathway in plants, and can be found, if at least in part, in all organisms. Glycolysis has evolved as a catabolic anaerobic pathway that fulfills two essential functions: i) it oxidizes hexoses to generate ATP, reductants and pyruvate, and ii) it is an amphibolic pathway (pathway that involves both catabolism and anabolism) because it can reversibly produce hexoses from various low-molecular weight molecules. The ultimate purpose of the pathway is to convert carbon in its reduced form in storage carbohydrates (e.g. glycogen, starch and simpler carbohydrates such as sucrose, D-glucose and D-galactose). In plants, glycolysis is the predominant pathway fueling respiration (see TCA cycle II (plants and fungi)) because, unlike animal mitochondria, plant mitochondria rarely respire fatty acids. In plants, this pathway occurs in two different subcellular locations: the cytosol and plastids, which are the sites of sucrose degradation III (sucrose invertase) and starch degradation I, respectively. Whereas the plastidic glycolysis pathway (this pathway) is identical to the conventional microbial glycolysis, the cytosolic pathway (see glycolysis IV (plant cytosol)) is slightly modified. These pathways can interact with one another though the action of highly selective transporters present in the inner plastid envelope. In chloroplasts in the dark, as well as in plastids of non-photosynthetic tissues, the primary function of glycolysis I (from glucose 6-phosphate) is the degradation of starch to generate carbon skeletons, reductants and ATP for anabolic pathways such as that of fatty acid biosynthesis initiation I via pyruvate decarboxylation to acetyl CoA. In the cytosol, the same products are generated from the degradation of sucrose via glycolysis IV (plant cytosol). In developing oil seeds, phosphoenoylpyruvate derived from glycolysis IV (plant cytosol) is transported from the cytosol to plastids, where it is further converted to pyruvate then acetyl-CoA to fuel fatty acid and oil biosynthesis[PMID 17892448, 17557808]. The pathway starts with β-D-glucose 6-phosphate, which is made available from a variety of sources (in the plant plastids, it results from starch degradation I). The first committed step of glycolysis is the reversible conversion of β-D-glucose 6-phosphate into β-D-fructofuranose 6-phosphate by an hexose phosphate isomerase, which changes the pyranose configuration of glucose into the furanose configuration of fructose. The second step is catalyzed by a phosphofructokinase in the presence of ATP; this step is irreversible (in the cytosol of plants, see sucrose degradation III (sucrose invertase), an alternative enzyme uses diphosphate instead of ATP). The third step is catalyzed by an aldolase which cleaves fructose 1,6-bisphosphate into interconvertable (they are keto-enol tautomers) two three-carbon fragments: D-glyceraldehyde 3-phosphate and dihydroxyacetone phosphate. The interconversion of these tautomers is facilitated by a triose phosphate isomerase. The following reaction, which adds one phosphate residue to D-glyceraldehyde 3-phosphate to form 1,3-bisphospho-D-glycerate, is freely reversible and requires NAD+ and phosphate. The next step releases one molecule of ATP during the conversion of 1,3-bisphospho-D-glycerate into 3-phospho-D-glycerate by a Mg2+-dependent glyceraldehyde-3-phosphate kinase. The next step requires little energy change and leads to the reversible transfer of a phosphate group from the 3- to the 2-hydroxyl group of glycerate, leading to the formation of 2-phospho-D-glycerate. The removal of a molecule of water by an enolase in the presence of Mg2+ converts 2-phospho-D-glycerate into phosphoenolpyruvate (PEP). The final step of glycolysis involves the ketolization of PEP to pyruvate by a pyruvate kinase, leading to the release of a molecule of ATP. Note on the sucrose-starch relationship: Sucrose and starch biosyntheses are compartmentalized. Sucrose is synthesized in the cytosol, whereas starch is produced in the plastids. The two metabolic route intersect however at the level of 3-phospho-D-glycerate, which can be translocated across the chloroplast membrane via a 3PGA/Pi translocator.
